Organism: Massariosphaeria phaeospora. Proteins placed by automatic annotation (unreviewed entries).

Sub-pathway: L-glutamate from L-proline
Step 2 of 2: L-glutamate gamma-semialdehyde dehydrogenase (EC 1.2.1.88). Genes: BDV95DRAFT_497721 (A0A7C8M9X3)
  L-glutamate 5-semialdehyde + NAD(+) + H2O = L-glutamate + NADH + 2 H(+) [RHEA:30235]

Pathway: L-proline degradation into L-glutamate (amino-acid degradation) in Massariosphaeria phaeospora.
